Pathway: Aldosterone-regulated sodium reabsorption - Phodopus roborovskii (desert hamster)
KEGG pathway prob04960
Organism: Phodopus roborovskii (desert hamster) (Eukaryotes > Animals > Mammals > Rodents)
Genes are placed on KEGG's reference pathway by orthology. The organism may not use every step.
Class: Organismal Systems > Excretory system

Sodium transport across the tight epithelia of Na+ reabsorbing tissues such as the distal part of the kidney nephron and colon is the major factor determining total-body Na+ levels, and thus, long-term blood pressure. Aldosterone plays a major role in sodium and potassium metabolism by binding to epithelial mineralocorticoid receptors (MR) in the renal collecting duct cells localized in the distal nephron, promoting sodium resorption and potassium excretion. Aldosterone enters a target cell and binds MR, which translocates into the nucleus and regulates gene transcription. Activation of MR leads to increased expression of Sgk-1, which phosphorylates Nedd4-2, an ubiquitin-ligase which targets ENAC to proteosomal degradation. Phosphorylated Nedd4-2 dissociates from ENAC, increasing its apical membrane abundance. Activation of MR also leads to increased expression of Na+/K+-ATPase, thus causing a net increase in sodium uptake from the renal filtrate. The specificity of MR for aldosterone is provided by 11beta-HSD2 by the rapid conversion of cortisol to cortisone in renal cortical collecting duct cells. Recently, besides genomic effects mediated by activated MR, rapid aldosterone actions that are independent of translation and transcription have been documented.

[Interactions and regulation (reference wiring, genes placed by orthology)]
- Key: -> activation, -| inhibition, => induced expression, =| repressed expression, --- binding, -+- dissociation, ..> indirect effect, -/- lost interaction, ... state change.
- Cortisol -> Nr3c2
- Nr3c2 => Scnn1a/Scnn1b/Scnn1g; Sgk1; Kras; Atp1a4 group (Atp1a4, Atp1a1, Atp1a3, Atp1b4, Atp1b2, Atp1b1, Atp1b3, 127223608 [ATP1A])
- Sgk1 -> Kcnj1
- Sgk1 -| Nedd4l (phosphorylation)
- Nedd4l ubiquitinates Scnn1a/Scnn1b/Scnn1g
- Kras -> Pik3r2 group (Pik3r2, Pik3r1, Pik3r3, Pik3cd, Pik3ca, Pik3cb) (indirect effect)
- Pik3r2 group -> Phosphatidylinositol-3,4,5-trisphosphate
- Phosphatidylinositol-3,4,5-trisphosphate -> Pdpk1
- Pdpk1 -> Sgk1 (phosphorylation)
- Aldosterone -> Nr3c2
- Sfn --- Nedd4l
- Igf1 -> Insr
- Insr -> Irs1
- Irs1 -> Pik3r2 group

[Genes]
- Hsd11b2 (127234645): corticosteroid 11-beta-dehydrogenase isozyme 2 [K00071; EC 1.1.1.-]
- Pik3cd (127213428): phosphatidylinositol 4,5-bisphosphate 3-kinase catalytic subunit delta isoform [K00922; EC 2.7.1.153]
- Pik3ca (127223328): phosphatidylinositol 4,5-bisphosphate 3-kinase catalytic subunit alpha isoform isoform X1 [K00922; EC 2.7.1.153]
- Pik3cb (127238024): phosphatidylinositol 4,5-bisphosphate 3-kinase catalytic subunit beta isoform [K00922; EC 2.7.1.153]
- Atp1a4 (127223286): sodium/potassium-transporting ATPase subunit alpha-4 [K01539; EC 7.2.2.13]
- 127223608: sodium/potassium-transporting ATPase subunit alpha-2 [K01539; EC 7.2.2.13]
- Atp1a1 (127232592): sodium/potassium-transporting ATPase subunit alpha-1 [K01539; EC 7.2.2.13]
- Atp1a3 (127238563): sodium/potassium-transporting ATPase subunit alpha-3 isoform X1 [K01539; EC 7.2.2.13]
- Atp1b4 (127217408): protein ATP1B4 [K01540]
- Atp1b2 (127219062): sodium/potassium-transporting ATPase subunit beta-2 [K01540]
- Atp1b1 (127223511): sodium/potassium-transporting ATPase subunit beta-1 [K01540]
- Atp1b3 (127238322): sodium/potassium-transporting ATPase subunit beta-3 [K01540]
- Pik3r2 (127217216): phosphatidylinositol 3-kinase regulatory subunit beta [K02649]
- Pik3r1 (127220972): phosphatidylinositol 3-kinase regulatory subunit alpha [K02649]
- Pik3r3 (127225197): phosphatidylinositol 3-kinase regulatory subunit gamma isoform X1 [K02649]
- Prkca (127218483): protein kinase C alpha type isoform X1 [K02677; EC 2.7.11.13]
- 127216731: mitogen-activated protein kinase 1 [K04371; EC 2.7.11.24]
- Mapk1 (127226948): mitogen-activated protein kinase 1 [K04371; EC 2.7.11.24]
- Mapk3 (127228340): mitogen-activated protein kinase 3 isoform X1 [K04371; EC 2.7.11.24]
- Insr (127237189): insulin receptor isoform X1 [K04527; EC 2.7.10.1]
- Scnn1a (127213030): amiloride-sensitive sodium channel subunit alpha [K04824]
- Scnn1b (127228285): amiloride-sensitive sodium channel subunit beta [K04825]
- Scnn1g (127228284): amiloride-sensitive sodium channel subunit gamma [K04827]
- Kcnj1 (127231733): ATP-sensitive inward rectifier potassium channel 1 isoform X1 [K04995]
- Igf1 (127237898): insulin-like growth factor 1 [K05459]
- Pdpk1 (127219578): 3-phosphoinositide-dependent protein kinase 1 isoform X1 [K06276; EC 2.7.11.1]
- Sfn (127225501): stratifin [K06644]
- Kras (127213087): GTPase KRas isoform X1 [K07827]
- Nr3c2 (127237554): mineralocorticoid receptor [K08555]
- Sgk1 (127215060): serine/threonine-protein kinase Sgk1 isoform X1 [K13302; EC 2.7.11.1]
- Nedd4l (127234264): E3 ubiquitin-protein ligase NEDD4-like isoform X1 [K13305; EC 2.3.2.26]
- Nherf2 (127219553): sodium/hydrogen exchange regulatory cofactor NHE-RF2 [K13358]
- Irs1 (127226500): insulin receptor substrate 1 [K16172]
- Prkcb (127228289): protein kinase C beta type [K19662; EC 2.7.11.13]
- Prkcg (127238613): protein kinase C gamma type [K19663; EC 2.7.11.13]
